MapMan bin: Photosynthesis > photophosphorylation > photosystem II > photosynthetic acclimation > non-photochemical quenching (NPQ) > qE/qZ-type quenching
Species: Prasinoderma coloniale
Database: MapMan bin assignment (PLAZA 5.0)
Identifier: 1.1.1.5.3.1
Parent bin: Photosynthesis > photophosphorylation > photosystem II > photosynthetic acclimation > non-photochemical quenching (NPQ)
Child terms with annotated genes: Photosynthesis > photophosphorylation > photosystem II > photosynthetic acclimation > non-photochemical quenching (NPQ) > qE/qZ-type quenching > xanthophyll cycle (3); Photosynthesis > photophosphorylation > photosystem II > photosynthetic acclimation > non-photochemical quenching (NPQ) > qE/qZ-type quenching > LhcSR-dependent machinery (1); Photosynthesis > photophosphorylation > photosystem II > photosynthetic acclimation > non-photochemical quenching (NPQ) > qE/qZ-type quenching > regulatory protein (FLAP1) (1); Photosynthesis > photophosphorylation > photosystem II > photosynthetic acclimation > non-photochemical quenching (NPQ) > qE/qZ-type quenching > regulatory protein (DLDG1) (1)

Photosynthesis > photophosphorylation > photosystem II > photosynthetic acclimation > non-photochemical quenching (NPQ) > qE/qZ-type quenching > xanthophyll cycle (3):
PRCOL_00000700, PRCOL_00001224, PRCOL_00004396

Photosynthesis > photophosphorylation > photosystem II > photosynthetic acclimation > non-photochemical quenching (NPQ) > qE/qZ-type quenching > LhcSR-dependent machinery (1):
- PRCOL_00000073

Photosynthesis > photophosphorylation > photosystem II > photosynthetic acclimation > non-photochemical quenching (NPQ) > qE/qZ-type quenching > regulatory protein (FLAP1) (1):
- PRCOL_00000363

Photosynthesis > photophosphorylation > photosystem II > photosynthetic acclimation > non-photochemical quenching (NPQ) > qE/qZ-type quenching > regulatory protein (DLDG1) (1):
- PRCOL_00003075
